# DCAF6
Organism: Homo sapiens

Predicted complexes listed under this subunit:
1. DCAF6, NR2E1 [hu.MAP2]
2. TMSB10, DCAF6, NR2E1 [hu.MAP2]
3. BMP15, CALCA, DCAF6, CALN1 [hu.MAP3]
4. BMP15, CALCA, DCAF6, CALN1 [hu.MAP3]
5. FH, GPD1, TMSB10, IAH1, DCAF6, NR2E1 [hu.MAP2]